One subsystem of EMBL GEMs Arthrobacter agilis 4041, a genome-scale metabolic model of Arthrobacter agilis 4041: 16 reactions and 17 genes.
The model file names no subsystems; reactions are grouped by the subsystem or pathway that their identifiers have in BiGG, VMH, KEGG or MetaCyc, so a group may be only a fragment of its pathway.

1. Allantoate amidinohydrolase  reversible, EC 3.5.3.4
   Allantoate + H2O <-> (-)-Ureidoglycolate + Urea  (cytosol)
   Genes: WP_087071859.1

2. Phosphoribosylpyrophosphate synthetase, EC 2.7.6.1
   ATP + Alpha-D-Ribose 5-phosphate <-> AMP + H+ + 5-Phospho-alpha-D-ribose 1-diphosphate  (cytosol)
   Genes: WP_087074781.1

3. ATP phosphoribosyltransferase, EC 2.4.2.17
   ATP + 5-Phospho-alpha-D-ribose 1-diphosphate -> Diphosphate + 1-(5-Phosphoribosyl)-ATP  (cytosol)
   Genes: WP_087073330.1

4. Phosphoribosyl-ATP pyrophosphatase, EC 3.6.1.31
   H2O + 1-(5-Phosphoribosyl)-ATP -> H+ + Diphosphate + 1-(5-Phosphoribosyl)-AMP  (cytosol)
   Genes: WP_087073332.1

5. Phosphoribosyl-AMP cyclohydrolase, EC 3.5.4.19
   H2O + 1-(5-Phosphoribosyl)-AMP -> 1-(5-Phosphoribosyl)-5-[(5-phosphoribosylamino)methylideneamino]imidazole-4-carboxamide  (cytosol)
   Genes: WP_087073324.1

6. 1-(5-phosphoribosyl)-5-[(5-phosphoribosylamino)methylideneamino)imidazole-4-carboxamide isomerase, EC 5.3.1.16
   1-(5-Phosphoribosyl)-5-[(5-phosphoribosylamino)methylideneamino]imidazole-4-carboxamide <-> 5-[(5-phospho-1-deoxyribulos-1-ylamino)methylideneamino]-1-(5-phosphoribosyl)imidazole-4-carboxamide  (cytosol)
   Genes: WP_087072165.1

7. Imidazole-glycerol-3-phosphate synthase, EC 4.1.3.-
   L-Glutamine + 5-[(5-phospho-1-deoxyribulos-1-ylamino)methylideneamino]-1-(5-phosphoribosyl)imidazole-4-carboxamide -> 5-Amino-1-(5-Phospho-D-ribosyl)imidazole-4-carboxamide + D-erythro-1-(Imidazol-4-yl)glycerol 3-phosphate + L-Glutamate + H+  (cytosol)
   Genes: WP_087073328.1

8. Imidazoleglycerol-phosphate dehydratase, EC 4.2.1.19
   D-erythro-1-(Imidazol-4-yl)glycerol 3-phosphate -> H2O + 3-(Imidazol-4-yl)-2-oxopropyl phosphate  (cytosol)
   Genes: WP_087072163.1

9. Histidinol-phosphate transaminase, EC 2.6.1.9
   L-Glutamate + 3-(Imidazol-4-yl)-2-oxopropyl phosphate -> 2-Oxoglutarate + L-Histidinol phosphate  (cytosol)
   Genes: WP_087071795.1 or WP_087072162.1

10. Histidinol-phosphatase, EC 3.1.3.15
   H2O + L-Histidinol phosphate -> L-Histidinol + Phosphate  (cytosol)
   Genes: WP_087076160.1

11. Histidinol dehydrogenase, EC 1.1.1.23
   H2O + L-Histidinol + 2 Nicotinamide adenine dinucleotide -> 3 H+ + L-Histidine + 2 Nicotinamide adenine dinucleotide - reduced  (cytosol)
   Genes: WP_087072622.1 or WP_087073880.1

12. Histidase r, EC 4.3.1.3
   L-Histidine -> Ammonium + Urocanate  (cytosol)
   Genes: WP_087072069.1

13. Urocanase, EC 4.2.1.49
   H2O + Urocanate -> 4-Imidazolone-5-propanoate  (cytosol)
   Genes: WP_087072071.1

14. Imidazolonepropionase, EC 3.5.2.7
   H2O + 4-Imidazolone-5-propanoate -> H+ + N-Formimidoyl-L-glutamate  (cytosol)
   Genes: WP_087072074.1

15. FORGLUIH, EC 3.5.3.13
   2 H+ + H2O + N-Formimidoyl-L-glutamate -> Ammonia + N-Formyl-L-glutamate  (cytosol)
   Genes: WP_087072073.1

16. N-Formyl-L-glutamate amidohydrolase, EC 3.5.1.68
   H2O + N-Formyl-L-glutamate -> Formate + L-Glutamate + 2 H+  (cytosol)

Genes: WP_087071859.1, WP_087073330.1, WP_087072073.1, WP_087072069.1, WP_087072622.1, WP_087073880.1, WP_087076160.1, WP_087071795.1, WP_087072162.1, WP_087073328.1, WP_087072163.1, WP_087072074.1, WP_087073324.1, WP_087073332.1, WP_087072165.1, WP_087074781.1, WP_087072071.1

Subsystem: Histidine metabolism